# Aminoacyl-tRNA biosynthesis - Aquipseudomonas alcaligenes
KEGG pathway palc00970
Organism: Aquipseudomonas alcaligenes (Prokaryotes > Bacteria > other Gammaproteobacteria > Aquipseudomonas)
The steps and any description are KEGG's general ones. This genome's genes are matched to them by orthology.
Only part of this genome's gene assignments is listed here.
Class: Genetic Information Processing > Translation

Reactions
* L-Tyrosine => L-Tyrosyl-tRNA(Tyr). ATP + L-Tyrosine + tRNA(Tyr) <=> AMP + Diphosphate + L-Tyrosyl-tRNA(Tyr) (R02918, EC 6.1.1.1). Catalysed by tyrosyl-tRNA synthetase: A0T30_19920.
* L-Alanine => L-Alanyl-tRNA. ATP + L-Alanine + tRNA(Ala) <=> AMP + Diphosphate + L-Alanyl-tRNA (R03038, EC 6.1.1.7). Catalysed by alanyl-tRNA synthetase: A0T30_14650.
* L-Arginine => L-Arginyl-tRNA(Arg). ATP + L-Arginine + tRNA(Arg) <=> AMP + Diphosphate + L-Arginyl-tRNA(Arg) (R03646, EC 6.1.1.19). Catalysed by arginyl-tRNA synthetase: A0T30_04330.
* L-Asparaginyl-tRNA(Asn) => L-Aspartyl-tRNA(Asn). L-Asparaginyl-tRNA(Asn) + L-Glutamate + Orthophosphate + ADP <=> L-Aspartyl-tRNA(Asn) + L-Glutamine + ATP + H2O (R04212, EC 6.3.5.6). Catalysed by aspartyl-tRNA(Asn)/glutamyl-tRNA(Gln) amidotransferase subunit A: A0T30_05540; aspartyl-tRNA(Asn)/glutamyl-tRNA(Gln) amidotransferase subunit B: gatB (A0T30_05535); aspartyl-tRNA(Asn)/glutamyl-tRNA(Gln) amidotransferase subunit C: A0T30_05545.
* L-Cysteine => L-Cysteinyl-tRNA(Cys). ATP + L-Cysteine + tRNA(Cys) <=> AMP + Diphosphate + L-Cysteinyl-tRNA(Cys) (R03650, EC 6.1.1.16). Catalysed by cysteinyl-tRNA synthetase: A0T30_10170.
* L-Glutamine => Glutaminyl-tRNA. ATP + L-Glutamine + tRNA(Gln) <=> AMP + Diphosphate + Glutaminyl-tRNA (R03652, EC 6.1.1.18). Catalysed by glutaminyl-tRNA synthetase: A0T30_10165.
* Glutaminyl-tRNA => L-Glutamyl-tRNA(Gln). Glutaminyl-tRNA + L-Glutamate + Orthophosphate + ADP <=> L-Glutamyl-tRNA(Gln) + L-Glutamine + ATP + H2O (R03905, EC 6.3.5.7). Catalysed by aspartyl-tRNA(Asn)/glutamyl-tRNA(Gln) amidotransferase subunit A: A0T30_05540; aspartyl-tRNA(Asn)/glutamyl-tRNA(Gln) amidotransferase subunit B: gatB; aspartyl-tRNA(Asn)/glutamyl-tRNA(Gln) amidotransferase subunit C: A0T30_05545.
* Glycine => Glycyl-tRNA(Gly). ATP + Glycine + tRNA(Gly) <=> AMP + Diphosphate + Glycyl-tRNA(Gly) (R03654, EC 6.1.1.14). Catalysed by glycyl-tRNA synthetase alpha chain: A0T30_02070; glycyl-tRNA synthetase beta chain: A0T30_02065.
* L-Histidine => L-Histidyl-tRNA(His). ATP + L-Histidine + tRNA(His) <=> AMP + Diphosphate + L-Histidyl-tRNA(His) (R03655, EC 6.1.1.21). Catalysed by histidyl-tRNA synthetase: A0T30_17700.
* L-Isoleucine => L-Isoleucyl-tRNA(Ile). ATP + L-Isoleucine + tRNA(Ile) <=> AMP + Diphosphate + L-Isoleucyl-tRNA(Ile) (R03656, EC 6.1.1.5). Catalysed by isoleucyl-tRNA synthetase: A0T30_18845.
* L-Leucine => L-Leucyl-tRNA. ATP + L-Leucine + tRNA(Leu) <=> AMP + Diphosphate + L-Leucyl-tRNA (R03657, EC 6.1.1.4). Catalysed by leucyl-tRNA synthetase: leuS (A0T30_05175).
* L-Lysine => L-Lysyl-tRNA. ATP + L-Lysine + tRNA(Lys) <=> AMP + Diphosphate + L-Lysyl-tRNA (R03658, EC 6.1.1.6). Catalysed by lysyl-tRNA synthetase, class II: A0T30_07095.
* L-Methionine => L-Methionyl-tRNA. ATP + L-Methionine + tRNA(Met) <=> AMP + Diphosphate + L-Methionyl-tRNA (R03659, EC 6.1.1.10). Catalysed by methionyl-tRNA synthetase: metG (A0T30_10020).
* L-Methionyl-tRNA + 10-Formyltetrahydrofolate <=> Tetrahydrofolate + N-Formylmethionyl-tRNA (R03940, EC 2.1.2.9). Catalysed by methionyl-tRNA formyltransferase: fmt (A0T30_02110).
* L-Phenylalanine => L-Phenylalanyl-tRNA(Phe). ATP + L-Phenylalanine + tRNA(Phe) <=> AMP + Diphosphate + L-Phenylalanyl-tRNA(Phe) (R03660, EC 6.1.1.20). Catalysed by phenylalanyl-tRNA synthetase alpha chain: A0T30_13640; phenylalanyl-tRNA synthetase beta chain: A0T30_13635.
* L-Proline => L-Prolyl-tRNA(Pro). ATP + L-Proline + tRNA(Pro) <=> AMP + Diphosphate + L-Prolyl-tRNA(Pro) (R03661, EC 6.1.1.15). Catalysed by prolyl-tRNA synthetase: A0T30_16295.
* L-Serine => L-Seryl-tRNA(Ser). ATP + L-Serine + tRNA(Ser) <=> AMP + Diphosphate + L-Seryl-tRNA(Ser) (R03662, EC 6.1.1.11). Catalysed by seryl-tRNA synthetase: A0T30_13160.
* L-Threonine => L-Threonyl-tRNA(Thr). ATP + L-Threonine + tRNA(Thr) <=> AMP + Diphosphate + L-Threonyl-tRNA(Thr) (R03663, EC 6.1.1.3). Catalysed by threonyl-tRNA synthetase: A0T30_13660.
* L-Tryptophan => L-Tryptophanyl-tRNA(Trp). ATP + L-Tryptophan + tRNA(Trp) <=> AMP + Diphosphate + L-Tryptophanyl-tRNA(Trp) (R03664, EC 6.1.1.2). Catalysed by tryptophanyl-tRNA synthetase: A0T30_05730.
* L-Valine => L-Valyl-tRNA(Val). ATP + L-Valine + tRNA(Val) <=> AMP + Diphosphate + L-Valyl-tRNA(Val) (R03665, EC 6.1.1.9). Catalysed by valyl-tRNA synthetase: A0T30_06275.
* L-Aspartate => L-Aspartyl-tRNA(Asp). tRNA(Asp) + L-Aspartate + ATP <=> L-Aspartyl-tRNA(Asp) + Diphosphate + AMP (R05577, EC 6.1.1.12). Catalysed by aspartyl-tRNA synthetase: A0T30_16250.
* L-Glutamate => L-Glutamyl-tRNA(Glu). tRNA(Glu) + L-Glutamate + ATP <=> L-Glutamyl-tRNA(Glu) + Diphosphate + AMP (R05578, EC 6.1.1.17). Catalysed by glutamyl-tRNA synthetase: A0T30_09360.
* L-Serine => L-Seryl-tRNA(Sec). ATP + L-Serine + tRNA(Sec) <=> AMP + Diphosphate + L-Seryl-tRNA(Sec) (R08218, EC 6.1.1.11). Catalysed by seryl-tRNA synthetase: A0T30_13160.

Other genes on the map
* A0T30_09325: tRNA-Asn [K14220]
* A0T30_18745: tRNA-Asn [K14220]
* A0T30_19910: tRNA-Ile [K14227]
* A0T30_19855: tRNA-Trp [K14235]
